Isoprenoid biosynthesis in Pontibacter korlensis X14-1T

Genome GCF_000973725.1 (Bacteroidota); 8 of 18 orthologous groups present.

- GpsA, Glycerol-3-phosphate dehydrogenase (COG0240; EC 1.1.1.94): PKOR_RS18240 (WP_046312549.1, 329 aa)
  (1) sn-glycerol 3-phosphate + NAD(+) = dihydroxyacetone phosphate + NADH + H(+). (2) sn-glycerol 3-phosphate + NADP(+) = dihydroxyacetone phosphate + NADPH + H(+)
- Dxr, 1-deoxy-D-xylulose 5-phosphate reductoisomerase (COG0743; EC 1.1.1.267): PKOR_RS09915 (WP_046310461.1, 383 aa)
  2-C-methyl-D-erythritol 4-phosphate + NADP(+) = 1-deoxy-D-xylulose 5-phosphate + NADPH + H(+)
- IspA, Geranylgeranyl pyrophosphate synthase (COG0142; EC 2.5.1.10): PKOR_RS06430 (WP_046309801.1, 324 aa), PKOR_RS21980 (WP_046313537.1, 325 aa)
  isopentenyl diphosphate + (2E)-geranyl diphosphate = (2E,6E)-farnesyl diphosphate + diphosphate
- IspD, 2-C-methyl-D-erythritol 4-phosphate cytidylyltransferase (COG1211; EC 2.7.7.60): PKOR_RS07220 (WP_046309975.1, 226 aa)
  2-C-methyl-D-erythritol 4-phosphate + CTP + H(+) = 4-CDP-2-C-methyl-D-erythritol + diphosphate
- IspE, 4-diphosphocytidyl-2-C-methyl-D-erythritol 2-phosphate synthase (COG1947; EC 2.7.1.148): PKOR_RS10475 (WP_046310622.1, 269 aa)
  4-CDP-2-C-methyl-D-erythritol + ATP = 4-CDP-2-C-methyl-D-erythritol 2-phosphate + ADP + H(+)
- IspF, 2-C-methyl-D-erythritol 2,4-cyclodiphosphate synthase (COG0245; EC 4.6.1.12): PKOR_RS07435 (WP_046310004.1, 161 aa)
  4-CDP-2-C-methyl-D-erythritol 2-phosphate = 2-C-methyl-D-erythritol 2,4-cyclic diphosphate + CMP
- IspG, 4-hydroxy-3-methylbut-2-enyl diphosphate synthase IspG/GcpE (COG0821; EC 1.17.7.1;EC 1.17.7.3): PKOR_RS18680 (WP_046312686.1, 659 aa)
  (2E)-4-hydroxy-3-methylbut-2-enyl diphosphate + 2 oxidized [2Fe-2S]-[ferredoxin] + H2O = 2-C-methyl-D-erythritol 2,4-cyclic diphosphate + 2 reduced [2Fe-2S]-[ferredoxin] + H(+); (2E)-4-hydroxy-3-methylbut-2-enyl diphosphate + oxidized [flavodoxin] + H2O + 2 H(+) = 2-C-methyl-D-erythritol 2,4-cyclic diphosphate + reduced [flavodoxin]
- IspH, 4-Hydroxy-3-methylbut-2-enyl diphosphate reductase IspH (COG0761; EC 1.17.7.4): PKOR_RS02660 (WP_046308989.1, 297 aa), PKOR_RS22145 (WP_046313565.1, 283 aa)
  (1) isopentenyl diphosphate + 2 oxidized [2Fe-2S]-[ferredoxin] + H2O = (2E)-4-hydroxy-3-methylbut-2-enyl diphosphate + 2 reduced [2Fe-2S]-[ferredoxin] + 2 H(+). (2) dimethylallyl diphosphate + 2 oxidized [2Fe-2S]-[ferredoxin] + H2O = (2E)-4-hydroxy-3-methylbut-2-enyl diphosphate + 2 reduced [2Fe-2S]-[ferredoxin] + 2 H(+)
Not found in this genome: GlpA (COG0578), DAK1 (COG2376), GldA (COG0371), PksG (COG3425), HMG1 (COG1257), ERG12 (COG1577), ERG8 (COG3890), MVD1 (COG3407), Idi (COG1443), LldD (COG1304)
